Organism: Rhizobium etli CFN 42. Proteins placed by automatic annotation (unreviewed entries).

Sub-pathway: sulfite from sulfate
Step 1 of 3: sulfate adenylyltransferase (EC 2.7.7.4); adenylyl-sulfate kinase (EC 2.7.1.25). Genes: cysN (RHE_CH01130, Q2KB49)
  sulfate + ATP + H(+) = adenosine 5'-phosphosulfate + diphosphate [RHEA:18133]
  adenosine 5'-phosphosulfate + ATP = 3'-phosphoadenylyl sulfate + ADP + H(+) [RHEA:24152]

Pathway: hydrogen sulfide biosynthesis (sulfur metabolism) in Rhizobium etli CFN 42.
